# Caffeine metabolism - Panulirus ornatus (ornate spiny lobster)
KEGG pathway porn00232
Organism: Panulirus ornatus (ornate spiny lobster) (Eukaryotes > Animals > other Arthropods > Crustaceans)
Genes are placed on KEGG's reference pathway by orthology. The organism may not use every step.
Only part of this genome's gene assignments is listed here.
Class: Metabolism > Biosynthesis of other secondary metabolites

## Reactions
  1-Methylxanthine => 1-Methyluric acid. 1-Methylxanthine + H2O + Oxygen <=> 1-Methyluric acid + Hydrogen peroxide (R07942, EC 1.17.3.2). Catalysed by xanthine dehydrogenase/oxidase: ry (139754528), 139757464.
  1,3,7-Trimethyluric acid => 3,6,8-Trimethylallantoin. 1,3,7-Trimethyluric acid + Oxygen + 2 H2O <=> 3,6,8-Trimethylallantoin + CO2 + Hydrogen peroxide (R07981, EC 1.7.3.3). Catalysed by urate oxidase: Uro (139765023).
  1,7-Dimethylxanthine => 1,7-Dimethyluric acid. 1,7-Dimethylxanthine + Oxygen + H2O <=> 1,7-Dimethyluric acid + Hydrogen peroxide (R07977, EC 1.17.3.2). Catalysed by xanthine dehydrogenase/oxidase: ry, 139757464.
  Theobromine => 3,7-Dimethyluric acid. Theobromine + H2O + Oxygen <=> 3,7-Dimethyluric acid + Hydrogen peroxide (R07978, EC 1.17.3.2). Catalysed by xanthine dehydrogenase/oxidase: ry, 139757464.
  7-Methylxanthine => 7-Methyluric acid. 7-Methylxanthine + Oxygen + H2O <=> 7-Methyluric acid + Hydrogen peroxide (R07979, EC 1.17.3.2). Catalysed by xanthine dehydrogenase/oxidase: ry, 139757464.
